Organism: Hansschlegelia quercus. Proteins placed by automatic annotation (unreviewed entries).

Sub-pathway: 2-amino-4-hydroxy-6-hydroxymethyl-7,8-dihydropteridine diphosphate from 7,8-dihydroneopterin triphosphate
Step 3 of 4: dihydroneopterin aldolase (EC 4.1.2.25). Genes: folB (EYR15_06790, A0A4Q9GK37)
  7,8-dihydroneopterin = 6-hydroxymethyl-7,8-dihydropterin + glycolaldehyde [RHEA:10540]

Sub-pathway: 7,8-dihydrofolate from 2-amino-4-hydroxy-6-hydroxymethyl-7,8-dihydropteridine diphosphate and 4-aminobenzoate
Step 1 of 2: dihydropteroate synthase (EC 2.5.1.15). Genes: folP (EYR15_01350, A0A4V2JEE2)
  (7,8-dihydropterin-6-yl)methyl diphosphate + 4-aminobenzoate = 7,8-dihydropteroate + diphosphate [RHEA:19949]
Step 2 of 2: tetrahydrofolate synthase (EC 6.3.2.17); dihydrofolate synthase (EC 6.3.2.12). Genes: EYR15_09615 (A0A4V2JDZ5)
  (6S)-5,6,7,8-tetrahydrofolyl-(gamma-L-Glu)(n) + L-glutamate + ATP = (6S)-5,6,7,8-tetrahydrofolyl-(gamma-L-Glu)(n+1) + ADP + phosphate + H(+) [RHEA:10580]
  7,8-dihydropteroate + L-glutamate + ATP = 7,8-dihydrofolate + ADP + phosphate + H(+) [RHEA:23584]
  (6R)-5,10-methylenetetrahydrofolyl-(gamma-L-Glu)(n) + L-glutamate + ATP = (6R)-5,10-methylenetetrahydrofolyl-(gamma-L-Glu)(n+1) + ADP + phosphate + H(+) [RHEA:51912]
  10-formyltetrahydrofolyl-(gamma-L-Glu)(n) + L-glutamate + ATP = 10-formyltetrahydrofolyl-(gamma-L-Glu)(n+1) + ADP + phosphate + H(+) [RHEA:51904]

Sub-pathway: 5,6,7,8-tetrahydrofolate from 7,8-dihydrofolate
Step 1 of 1: dihydrofolate reductase (EC 1.5.1.3). Genes: EYR15_00220 (A0A4Q9GMG2)
  (6S)-5,6,7,8-tetrahydrofolate + NADP(+) = 7,8-dihydrofolate + NADPH + H(+) [RHEA:15009]

Not placed at a step:
Other members. Genes: folK (EYR15_06795, A0A4Q9GJM6)

Pathway: tetrahydrofolate biosynthesis (cofactor biosynthesis) in Hansschlegelia quercus.
